Menaquinone biosynthesis in Porphyromonas catoniae ATCC 51270

Class: Quinol/quinone metabolism. Proteins placed by automatic annotation (unreviewed entries).

Sub-pathway: menaquinol from 1,4-dihydroxy-2-naphthoate
Step 1 of 2: 1,4-dihydroxy-2-naphthoate polyprenyltransferase (EC 2.5.1.74). Genes: menA (HMPREF0636_0380, Z4WPI1)
  an all-trans-polyprenyl diphosphate + 1,4-dihydroxy-2-naphthoate + H(+) = a 2-demethylmenaquinol + CO2 + diphosphate [RHEA:26478]
Step 2 of 2: demethylmenaquinone methyltransferase (EC 2.1.1.163). Genes: menG (HMPREF0636_1558, Z4WUT1)
  a 2-demethylmenaquinol + S-adenosyl-L-methionine = a menaquinol + S-adenosyl-L-homocysteine + H(+) [RHEA:42640]
